Organism: Bradyrhizobium oligotrophicum S58. Proteins placed by automatic annotation (unreviewed entries).

Sub-pathway: heme O from protoheme
Step 1 of 1: heme o synthase (EC 2.5.1.141). Genes: ctaB (S58_07470, M4ZKH8)
  heme b + (2E,6E)-farnesyl diphosphate + H2O = Fe(II)-heme o + diphosphate [RHEA:28070]

Pathway: heme O biosynthesis (porphyrin-containing compound metabolism) in Bradyrhizobium oligotrophicum S58.
